Proline biosynthesis in Furfurilactobacillus rossiae L1

Genome GCF_013394005.1 (Bacilli); 2 of 4 orthologous groups present.

- ProC, Pyrroline-5-carboxylate reductase (COG0345; EC 1.5.1.2): LROSL1_RS03895 (WP_017262589.1, 264 aa)
- OCDMu, Ornithine cyclodeaminase (COG2423; EC 4.3.1.12): LROSL1_RS01595 (WP_178913504.1, 330 aa)
Not found in this genome: ProB (COG0263), ProA (COG0014)
